Pathway: Propanoate metabolism - Halomonas sp. R57-5
KEGG pathway ham00640
Organism: Halomonas sp. R57-5 (Prokaryotes > Bacteria > other Gammaproteobacteria > Halomonas)
The steps and any description are KEGG's general ones. This genome's genes are matched to them by orthology.
Class: Metabolism > Carbohydrate metabolism

## Methylcitrate cycle (module M00982, complete in this genome)
Step 1: Oxaloacetate + Propanoyl-CoA <=> 2-Methylcitrate. 2-Methylcitrate + CoA <=> Propanoyl-CoA + Oxaloacetate + H2O (R00931, EC 2.3.3.5). Catalysed by 2-methylcitrate synthase: HALO1854.
Step 2: 2-Methylcitrate => 2-Methyl-trans-aconitate. 2-Methylcitrate <=> 2-Methyl-trans-aconitate + H2O (R11263, EC 4.2.1.117). Catalysed by 2-methylcitrate dehydratase (2-methyl-trans-aconitate forming): HALO1855.
Step 3: 2-Methyl-trans-aconitate <=> (Z)-But-2-ene-1,2,3-tricarboxylate (R11264, EC 5.3.3.-). Catalysed by 2-methylaconitate isomerase: HALO1856.
- Alternative to steps 2-3: 2-Methylcitrate => (Z)-But-2-ene-1,2,3-tricarboxylate. 2-Methylcitrate <=> (Z)-But-2-ene-1,2,3-tricarboxylate + H2O (R04424, EC 4.2.1.79). Catalysed by 2-methylcitrate dehydratase: HALO1857.
Step 4: (Z)-But-2-ene-1,2,3-tricarboxylate <=> (2S,3R)-3-Hydroxybutane-1,2,3-tricarboxylate. (2S,3R)-3-Hydroxybutane-1,2,3-tricarboxylate <=> (Z)-But-2-ene-1,2,3-tricarboxylate + H2O (R04425, EC 4.2.1.99). Catalysed by aconitate hydratase 2 / 2-methylisocitrate dehydratase: HALO2256.
Step 5: (2S,3R)-3-Hydroxybutane-1,2,3-tricarboxylate <=> Succinate. (2S,3R)-3-Hydroxybutane-1,2,3-tricarboxylate <=> Pyruvate + Succinate (R00409, EC 4.1.3.30). Catalysed by methylisocitrate lyase: HALO1853.
Step 6: Succinate => Fumarate. Quinone + Succinate <=> Hydroquinone + Fumarate (R02164, EC 1.3.5.1). Catalysed by succinate dehydrogenase flavoprotein subunit: HALO3400; succinate dehydrogenase iron-sulfur subunit: HALO3399; succinate dehydrogenase cytochrome b subunit: HALO3402; succinate dehydrogenase membrane anchor subunit: HALO3401; succinate dehydrogenase flavoprotein subunit: HALO0683; succinate dehydrogenase iron-sulfur subunit: HALO0684; succinate dehydrogenase subunit C: HALO0685; succinate dehydrogenase subunit D: HALO0686.
Step 7: Fumarate => (S)-Malate. (S)-Malate <=> Fumarate + H2O (R01082, EC 4.2.1.2). Catalysed by fumarate hydratase, class I: HALO2524; fumarate hydratase, class II: HALO2227.
Step 8: (S)-Malate => Oxaloacetate. (S)-Malate + NAD+ <=> Oxaloacetate + NADH + H+ (R00342, EC 1.1.1.37). Catalysed by malate dehydrogenase: HALO3233. Alternatively: (S)-Malate + Quinone <=> Oxaloacetate + Hydroquinone (R00361, EC 1.1.5.4). Catalysed by malate dehydrogenase (quinone): HALO1515.

## Further reactions
- Propenoyl-CoA <=> 3-Hydroxypropionyl-CoA. 3-Hydroxypropionyl-CoA <=> Propenoyl-CoA + H2O (R03045, EC 4.2.1.17). Catalysed by 3-hydroxyacyl-CoA dehydrogenase / enoyl-CoA hydratase / 3-hydroxybutyryl-CoA epimerase / enoyl-CoA isomerase: HALO1935.
- 3-Oxopropanoate => Acetyl-CoA. 3-Oxopropanoate + CoA + NAD+ <=> Acetyl-CoA + CO2 + NADH + H+ (R00705, EC 1.2.1.18, 1.2.1.27). Catalysed by malonate-semialdehyde dehydrogenase (acetylating) / methylmalonate-semialdehyde dehydrogenase: HALO1369, HALO0577, HALO1495, HALO0699.
- 3-Oxopropanoate => Acetyl-CoA. 3-Oxopropanoate + CoA + NADP+ <=> Acetyl-CoA + CO2 + NADPH + H+ (R00706, EC 1.2.1.18). Catalysed by malonate-semialdehyde dehydrogenase (acetylating) / methylmalonate-semialdehyde dehydrogenase: HALO1369, HALO0577, HALO1495, HALO0699.
- Propanoyl-CoA <=> Propionyladenylate. Propionyladenylate + CoA <=> AMP + Propanoyl-CoA (R00926, EC 6.2.1.1, 6.2.1.17). Catalysed by acetyl-CoA synthetase: HALO1912, HALO1085; propionyl-CoA synthetase: HALO2367.
- Propionyladenylate <=> Propanoate. ATP + Propanoate <=> Diphosphate + Propionyladenylate (R01354, EC 6.2.1.1, 6.2.1.17). Catalysed by acetyl-CoA synthetase: HALO1912, HALO1085; propionyl-CoA synthetase: HALO2367.
- Propanoate <=> Propanoyl-CoA. ATP + Propanoate + CoA <=> ADP + Orthophosphate + Propanoyl-CoA (R00920, EC 6.2.1.13). Catalysed by acetate---CoA ligase (ADP-forming): HALO2742.
- Propanoyl phosphate <=> Propanoyl-CoA. Propanoyl-CoA + Orthophosphate <=> Propanoyl phosphate + CoA (R00921, EC 2.3.1.8). Catalysed by phosphate acetyltransferase: HALO2718; phosphate acetyltransferase: HALO3564.
- Thiamin diphosphate + 2-Oxobutanoate => 2-(alpha-Hydroxypropyl)thiamine diphosphate. 2-Oxobutanoate + Thiamin diphosphate <=> 2-(alpha-Hydroxypropyl)thiamine diphosphate + CO2 (R10996, EC 1.2.4.4). Catalysed by 2-oxoisovalerate dehydrogenase E1 component subunit alpha: HALO2324; 2-oxoisovalerate dehydrogenase E1 component subunit beta: HALO2325.
- 2-(alpha-Hydroxypropyl)thiamine diphosphate + Enzyme N6-(lipoyl)lysine <=> Enzyme N6-(S-propyldihydrolipoyl)lysine + Thiamin diphosphate (R10997, EC 1.2.4.4). Catalysed by 2-oxoisovalerate dehydrogenase E1 component subunit alpha: HALO2324; 2-oxoisovalerate dehydrogenase E1 component subunit beta: HALO2325.
- Enzyme N6-(S-propyldihydrolipoyl)lysine => Enzyme N6-(dihydrolipoyl)lysine + Propanoyl-CoA. Propanoyl-CoA + Enzyme N6-(dihydrolipoyl)lysine <=> CoA + Enzyme N6-(S-propyldihydrolipoyl)lysine (R10998, EC 2.3.1.168). Catalysed by 2-oxoisovalerate dehydrogenase E2 component (dihydrolipoyl transacylase): HALO2326.
- Enzyme N6-(dihydrolipoyl)lysine => Enzyme N6-(lipoyl)lysine. Enzyme N6-(dihydrolipoyl)lysine + NAD+ <=> Enzyme N6-(lipoyl)lysine + NADH + H+ (R07618, EC 1.8.1.4). Catalysed by dihydrolipoyl dehydrogenase: HALO3396, HALO0584.
- Propanoate <=> Propanoyl phosphate. ATP + Propanoate <=> ADP + Propanoyl phosphate (R01353, EC 2.7.2.1). Catalysed by acetate kinase: HALO2719, HALO3563.
- 3-Oxopropanoate <=> beta-Alanine. L-Alanine + 3-Oxopropanoate <=> Pyruvate + beta-Alanine (R00907, EC 2.6.1.18). Catalysed by beta-alanine--pyruvate transaminase: HALO0698.
- beta-Alanine <=> 3-Oxopropanoate. beta-Alanine + 2-Oxoglutarate <=> 3-Oxopropanoate + L-Glutamate (R00908, EC 2.6.1.19). Catalysed by 4-aminobutyrate aminotransferase / (S)-3-amino-2-methylpropionate transaminase / 5-aminovalerate transaminase: HALO3861, HALO0607, HALO0671.
- Acetyl-CoA => Malonyl-CoA. ATP + Acetyl-CoA + HCO3- <=> ADP + Orthophosphate + Malonyl-CoA (R00742, EC 6.4.1.2). Catalysed by acetyl-CoA carboxylase, biotin carboxylase subunit: HALO0398, HALO2630; acetyl-CoA carboxylase carboxyl transferase subunit alpha: HALO4049; acetyl-CoA carboxylase carboxyl transferase subunit beta: HALO2204; acetyl-CoA carboxylase biotin carboxyl carrier protein: HALO2629, HALO0397.
- Malonyl-CoA => Acetyl-CoA. Malonyl-CoA <=> Acetyl-CoA + CO2 (R00233, EC 4.1.1.9). Catalysed by malonyl-CoA decarboxylase: HALO0783.
- (S)-Methylmalonate semialdehyde => Propanoyl-CoA. (S)-Methylmalonate semialdehyde + CoA + NAD+ <=> Propanoyl-CoA + CO2 + NADH + H+ (R00935, EC 1.2.1.27). Catalysed by malonate-semialdehyde dehydrogenase (acetylating) / methylmalonate-semialdehyde dehydrogenase: HALO1369, HALO0577, HALO1495, HALO0699.
- Succinate <=> Succinyl-CoA. ATP + Succinate + CoA <=> ADP + Orthophosphate + Succinyl-CoA (R00405, EC 6.2.1.5). Catalysed by succinyl-CoA synthetase alpha subunit: HALO3394; succinyl-CoA synthetase beta subunit: HALO3395.
- Glycerone phosphate => Methylglyoxal. Glycerone phosphate <=> Methylglyoxal + Orthophosphate (R01016, EC 4.2.3.3). Catalysed by methylglyoxal synthase: HALO1989.

## Modules complete in this genome
- Methylcitrate cycle (M00982)
